Fatty acid synthesis in Bifidobacterium angulatum GT102
Subsystem of AGORA2 Bifidobacterium angulatum GT102, a genome-scale metabolic model of Bifidobacterium angulatum GT102, version 2.01. It holds 73 reactions and 6 genes.

reaction | equation | compartment | EC | gene rule | PMID
3OAR100: 3-oxoacyl-[acyl-carrier-protein] reductase (n-C10:0) | 3-Oxodecanoyl-[acyl-carrier protein] + H+ + NADPH <=> (R)-3-Hydroxydecanoyl-[acyl-carrier protein] + NADP+ | cytosol | 1.1.1.100 | Bifidobacterium_angulatum_GT102__.RAST.CDS.14 or Bifidobacterium_angulatum_GT102__.RAST.CDS.1267 | -
3OAR10M11: 10-methyl-3-oxo-undecanoyl-ACPNADP+ oxidoreductase | 10-methyl-3-oxo-undecanoyl-ACP + H+ + NADPH <=> 10-methyl-3-hydroxy-undecanoyl-ACP + NADP+ | cytosol | 1.1.1.100 | Bifidobacterium_angulatum_GT102__.RAST.CDS.14 or Bifidobacterium_angulatum_GT102__.RAST.CDS.1267 | -
3OAR120: 3-oxoacyl-[acyl-carrier-protein] reductase (n-C12:0) | 3-Oxododecanoyl-[acyl-carrier protein] + H+ + NADPH <=> (R)-3-Hydroxydodecanoyl-[acyl-carrier protein] + NADP+ | cytosol | 1.1.1.100 | Bifidobacterium_angulatum_GT102__.RAST.CDS.1267 or Bifidobacterium_angulatum_GT102__.RAST.CDS.14 | -
3OAR12M13: 12-methyl-3-oxo-tridecanoyl-ACPNADP+ oxidoreductase | 12-methyl-3-oxo-tridecanoyl-ACP + H+ + NADPH <=> 12-methyl-3-hydroxy-tridecanoyl-ACP + NADP+ | cytosol | 1.1.1.100 | Bifidobacterium_angulatum_GT102__.RAST.CDS.1267 or Bifidobacterium_angulatum_GT102__.RAST.CDS.14 | -
3OAR140: 3-oxoacyl-[acyl-carrier-protein] reductase (n-C14:0) | 3-Oxotetradecanoyl-[acyl-carrier protein] + H+ + NADPH <=> (R)-3-Hydroxytetradecanoyl-[acyl-carrier protein] + NADP+ | cytosol | 1.1.1.100 | Bifidobacterium_angulatum_GT102__.RAST.CDS.1267 or Bifidobacterium_angulatum_GT102__.RAST.CDS.14 | -
3OAR14M15: 14-methyl-3-oxo-pentadecanoyl-ACPNADP+ oxidoreductase | 14-methyl-3-oxo-pentadecanoyl-ACP + H+ + NADPH <=> 14-methyl-3-hydroxy-pentadecanoyl-ACP + NADP+ | cytosol | 1.1.1.100 | Bifidobacterium_angulatum_GT102__.RAST.CDS.14 or Bifidobacterium_angulatum_GT102__.RAST.CDS.1267 | -
3OAR160: 3-oxoacyl-[acyl-carrier-protein] reductase (n-C16:0) | 3-Oxohexadecanoyl-[acyl-carrier protein] + H+ + NADPH <=> R-3-hydroxypalmitoyl-[acyl-carrier protein] + NADP+ | cytosol | 1.1.1.100 | Bifidobacterium_angulatum_GT102__.RAST.CDS.1267 or Bifidobacterium_angulatum_GT102__.RAST.CDS.14 | -
3OAR180: 3-oxoacyl-[acyl-carrier-protein] reductase (n-C18:0) | 3-Oxooctadecanoyl-[acyl-carrier protein] + H+ + NADPH <=> (R)-3-Hydroxyoctadecanoyl-[acyl-carrier protein] + NADP+ | cytosol | 1.1.1.100 | Bifidobacterium_angulatum_GT102__.RAST.CDS.14 or Bifidobacterium_angulatum_GT102__.RAST.CDS.1267 | -
3OAR40: 3-oxoacyl-[acyl-carrier-protein] reductase (n-C4:0) | Acetoacetyl-ACP + H+ + NADPH <=> (3R)-3-Hydroxyacyl-[acyl-carrier protein] + NADP+ | cytosol | 1.1.1.100 | Bifidobacterium_angulatum_GT102__.RAST.CDS.1267 or Bifidobacterium_angulatum_GT102__.RAST.CDS.14 | -
3OAR4M5: 4-methyl-3-oxo-pentanoyl-ACPNADP+ oxidoreductase | 4-methyl-3-oxo-pentanoyl-ACP + H+ + NADPH <=> 4-methyl-3-hydroxy-pentanoyl-ACP + NADP+ | cytosol | 1.1.1.100 | Bifidobacterium_angulatum_GT102__.RAST.CDS.14 or Bifidobacterium_angulatum_GT102__.RAST.CDS.1267 | -
3OAR60: 3-oxoacyl-[acyl-carrier-protein] reductase (n-C6:0) | 3-Oxohexanoyl-[acyl-carrier protein] + H+ + NADPH <=> (R)-3-Hydroxyhexanoyl-[acyl-carrier protein] + NADP+ | cytosol | 1.1.1.100 | Bifidobacterium_angulatum_GT102__.RAST.CDS.1267 or Bifidobacterium_angulatum_GT102__.RAST.CDS.14 | -
3OAR6M7: 6-methyl-3-oxo-heptanoyl-ACPNADP+ oxidoreductase | 6-methyl-3-oxo-heptanoyl-ACP + H+ + NADPH <=> 6-methyl-3-hydroxy-heptanoyl-ACP + NADP+ | cytosol | 1.1.1.100 | Bifidobacterium_angulatum_GT102__.RAST.CDS.1267 or Bifidobacterium_angulatum_GT102__.RAST.CDS.14 | -
3OAR80: 3-oxoacyl-[acyl-carrier-protein] reductase (n-C8:0) | 3-Oxooctanoyl-[acyl-carrier protein] + H+ + NADPH <=> (R)-3-Hydroxyoctanoyl-[acyl-carrier protein] + NADP+ | cytosol | 1.1.1.100 | Bifidobacterium_angulatum_GT102__.RAST.CDS.1267 or Bifidobacterium_angulatum_GT102__.RAST.CDS.14 | -
3OAR8M9: 8-methyl-3-oxo-nonanoyl-ACPNADP+ oxidoreductase | 8-methyl-3-oxo-nonanoyl-ACP + H+ + NADPH <=> 8-methyl-3-hydroxy-nonanoyl-ACP + NADP+ | cytosol | 1.1.1.100 | Bifidobacterium_angulatum_GT102__.RAST.CDS.14 or Bifidobacterium_angulatum_GT102__.RAST.CDS.1267 | -
3OAS3M4: 3-methylbutanoyl-ACPmalonyl-[acyl-carrier-protein] C-acyltransferase (decarboxylating) | 3-methylbutanoyl-ACP,isovaleryl-ACP + H+ + Malonyl-[acyl-carrier protein] => 5-methyl-3-oxo-hexanoyl-ACP + acyl carrier protein + CO2 | cytosol | 2.3.1.41 | - | -
3OAR5M6: 5-methyl-3-oxo-hexanoyl-ACPNADP+ oxidoreductase | 5-methyl-3-oxo-hexanoyl-ACP + H+ + NADPH <=> 5-methyl-3-hydroxy-hexanoyl-ACP + NADP+ | cytosol | 1.1.1.100 | Bifidobacterium_angulatum_GT102__.RAST.CDS.1267 or Bifidobacterium_angulatum_GT102__.RAST.CDS.14 | -
3HAD5M6: 5-methyl-3-hydroxy-hexanoyl-ACP hydro-lyase | 5-methyl-3-hydroxy-hexanoyl-ACP => 5-methyl-trans-hex-2-enoyl-ACP + H2O | cytosol | 4.2.1.59 | - | -
EAR5M6: 5mthex2eACP[c][e]:nad[c]P+ oxidoreductase (A-specific) | 5-methyl-trans-hex-2-enoyl-ACP + H+ + NADPH => 5-methyl-hexanoyl-ACP + NADP+ | cytosol | 1.3.1.10 | - | -
3OAS5M6: 5-methyl-hexanoyl-ACPmalonyl-[acyl-carrier-protein] C-acyltransferase (decarboxylating) | 5-methyl-hexanoyl-ACP + H+ + Malonyl-[acyl-carrier protein] => 7-methyl-3-oxo-octanoyl-ACP + acyl carrier protein + CO2 | cytosol | 2.3.1.41 | - | -
3OAR7M8: 7-methyl-3-oxo-octanoyl-ACPNADP+ oxidoreductase | 7-methyl-3-oxo-octanoyl-ACP + H+ + NADPH <=> 7-methyl-3-hydroxy-octanoyl-ACP + NADP+ | cytosol | 1.1.1.100 | Bifidobacterium_angulatum_GT102__.RAST.CDS.1267 or Bifidobacterium_angulatum_GT102__.RAST.CDS.14 | -
3HAD7M8: 7-methyl-3-hydroxy-octanoyl-ACP hydro-lyase | 7-methyl-3-hydroxy-octanoyl-ACP => 7-methyl-trans-oct-2-enoyl-ACP + H2O | cytosol | 4.2.1.59 | - | -
EAR7M8: 7mtoct2eACP[c][e]:nad[c]P+ oxidoreductase (A-specific) | 7-methyl-trans-oct-2-enoyl-ACP + H+ + NADPH => 7-methyl-octanoyl-ACP + NADP+ | cytosol | 1.3.1.10 | - | -
3OAS7M8: 7-methyl-octanoyl-ACPmalonyl-[acyl-carrier-protein] C-acyltransferase (decarboxylating) | 7-methyl-octanoyl-ACP + H+ + Malonyl-[acyl-carrier protein] => 9-methyl-3-oxo-decanoyl-ACP + acyl carrier protein + CO2 | cytosol | 2.3.1.41 | - | -
3OAR9M10: 9-methyl-3-oxo-decanoyl-ACPNADP+ oxidoreductase | 9-methyl-3-oxo-decanoyl-ACP + H+ + NADPH <=> 9-methyl-3-hydroxy-decanoyl-ACP + NADP+ | cytosol | 1.1.1.100 | Bifidobacterium_angulatum_GT102__.RAST.CDS.1267 or Bifidobacterium_angulatum_GT102__.RAST.CDS.14 | -
3HAD9M10: 9-methyl-3-hydroxy-decanoyl-ACP hydro-lyase | 9-methyl-3-hydroxy-decanoyl-ACP => 9-methyl-trans-dec-2-enoyl-ACP + H2O | cytosol | 4.2.1.59 | - | -
EAR9M10x: 9-methyl-trans-dec-2-enoyl-ACPNAD+ oxidoreductase (A-specific) | 9-methyl-trans-dec-2-enoyl-ACP + H+ + NADH => 9-methyl-decanoyl-ACP + NAD+ | cytosol | 1.3.1.9 | - | -
3OAS9M10: 9-methyl-decanoyl-ACPmalonyl-[acyl-carrier-protein] C-acyltransferase (decarboxylating) | 9-methyl-decanoyl-ACP + H+ + Malonyl-[acyl-carrier protein] => 11-methyl-3-oxo-dodecanoyl-ACP + acyl carrier protein + CO2 | cytosol | 2.3.1.41 | - | -
3OAR11M12: 11-methyl-3-oxo-dodecanoyl-ACPNADP+ oxidoreductase | 11-methyl-3-oxo-dodecanoyl-ACP + H+ + NADPH <=> 11-methyl-3-hydroxy-dodecanoyl-ACP + NADP+ | cytosol | 1.1.1.100 | Bifidobacterium_angulatum_GT102__.RAST.CDS.14 or Bifidobacterium_angulatum_GT102__.RAST.CDS.1267 | -
3HAD11M12: 11-methyl-3-hydroxy-dodecanoyl-ACP hydro-lyase | 11-methyl-3-hydroxy-dodecanoyl-ACP => 11-methyl-trans-dodec-2-enoyl-ACP + H2O | cytosol | 4.2.1.59 | - | -
EAR11M12x: 11-methyl-trans-dodec-2-enoyl-ACPNAD+ oxidoreductase (A-specific) | 11-methyl-trans-dodec-2-enoyl-ACP + H+ + NADH => 11-methyl-dodecanoyl-ACP + NAD+ | cytosol | 1.3.1.9 | - | -
3OAS11M12: 11-methyl-dodecanoyl-ACPmalonyl-[acyl-carrier-protein] C-acyltransferase (decarboxylating) | 11-methyl-dodecanoyl-ACP + H+ + Malonyl-[acyl-carrier protein] => 13-methyl-3-oxo-tetra-decanoyl-ACP + acyl carrier protein + CO2 | cytosol | 2.3.1.41 | - | -
3OAR13M14: 13-methyl-3-oxo-tetra-decanoyl-ACPNADP+ oxidoreductase | 13-methyl-3-oxo-tetra-decanoyl-ACP + H+ + NADPH <=> 13-methyl-3-hydroxy-tetra-decanoyl-ACP + NADP+ | cytosol | 1.1.1.100 | Bifidobacterium_angulatum_GT102__.RAST.CDS.1267 or Bifidobacterium_angulatum_GT102__.RAST.CDS.14 | -
3HAD13M14: 13-methyl-3-hydroxy-tetra-decanoyl-ACP hydro-lyase | 13-methyl-3-hydroxy-tetra-decanoyl-ACP => 13-methyl-trans-tetra-dec-2-enoyl-ACP + H2O | cytosol | 4.2.1.59 | - | -
EAR13M14x: 13-methyl-trans-tetra-dec-2-enoyl-ACPNAD+ oxidoreductase (A-specific) | 13-methyl-trans-tetra-dec-2-enoyl-ACP + H+ + NADH => 13-methyl-tetra-decanoyl-ACP + NAD+ | cytosol | 1.3.1.9 | - | -
3OAS13M14: 13-methyl-tetra-decanoyl-ACPmalonyl-[acyl-carrier-protein] C-acyltransferase (decarboxylating) | 13-methyl-tetra-decanoyl-ACP + H+ + Malonyl-[acyl-carrier protein] => 15-methyl-3-oxo-hexa-decanoyl-ACP + acyl carrier protein + CO2 | cytosol | 2.3.1.41 | - | -
3OAR15M16: 15-methyl-3-oxo-hexa-decanoyl-ACPNADP+ oxidoreductase | 15-methyl-3-oxo-hexa-decanoyl-ACP + H+ + NADPH <=> 15-methyl-3-hydroxy-hexa-decanoyl-ACP + NADP+ | cytosol | 1.1.1.100 | Bifidobacterium_angulatum_GT102__.RAST.CDS.14 or Bifidobacterium_angulatum_GT102__.RAST.CDS.1267 | -
3HAD15M16: 15-methyl-3-hydroxy-hexa-decanoyl-ACP hydro-lyase | 15-methyl-3-hydroxy-hexa-decanoyl-ACP => 15-methyl-trans-hexa-dec-2-enoyl-ACP + H2O | cytosol | 4.2.1.59 | - | -
EAR15M16: 15mtpalm2eACP[c][e]:nad[c]P+ oxidoreductase (A-specific) | 15-methyl-trans-hexa-dec-2-enoyl-ACP + H+ + NADPH => 15-methyl-hexa-decanoyl-ACP + NADP+ | cytosol | 1.3.1.10 | - | -
3OAS4M3O6: 4-methyl-3-oxo-hexanoyl-ACPmalonyl-[acyl-carrier-protein] C-acyltransferase (decarboxylating) | 2-methylbutanoyl-ACP,2-methylbutyryl-ACP + H+ + Malonyl-[acyl-carrier protein] => 4-methyl-3-oxo-hexanoyl-ACP + acyl carrier protein + CO2 | cytosol | 2.3.1.41 | - | -
3OAR4M6: 4-methyl-3-oxo-hexanoyl-ACPNADP+ oxidoreductase | 4-methyl-3-oxo-hexanoyl-ACP + H+ + NADPH <=> 4-methyl-3-hydroxy-hexanoyl-ACP + NADP+ | cytosol | 1.1.1.100 | Bifidobacterium_angulatum_GT102__.RAST.CDS.1267 or Bifidobacterium_angulatum_GT102__.RAST.CDS.14 | -
3HAD4M6: 4-methyl-3-hydroxy-hexanoyl-ACP hydro-lyase | 4-methyl-3-hydroxy-hexanoyl-ACP => 4-methyl-trans-hex-2-enoyl-ACP + H2O | cytosol | 4.2.1.59 | - | -
EAR4M6: 4mthex2eACP[c][e]:nad[c]P+ oxidoreductase (A-specific) | 4-methyl-trans-hex-2-enoyl-ACP + H+ + NADPH => 4-methyl-hexanoyl-ACP + NADP+ | cytosol | 1.3.1.10 | - | -
3OAS4M6: 4-methyl-hexanoyl-ACPmalonyl-[acyl-carrier-protein] C-acyltransferase (decarboxylating) | 4-methyl-hexanoyl-ACP + H+ + Malonyl-[acyl-carrier protein] => 6-methyl-3-oxo-octanoyl-ACP + acyl carrier protein + CO2 | cytosol | 2.3.1.41 | - | -
3OAR6M8: 6-methyl-3-oxo-octanoyl-ACPNADP+ oxidoreductase | 6-methyl-3-oxo-octanoyl-ACP + H+ + NADPH <=> 6-methyl-3-hydroxy-octanoyl-ACP + NADP+ | cytosol | 1.1.1.100 | Bifidobacterium_angulatum_GT102__.RAST.CDS.14 or Bifidobacterium_angulatum_GT102__.RAST.CDS.1267 | -
3HAD6M8: 6-methyl-3-hydroxy-octanoyl-ACP hydro-lyase | 6-methyl-3-hydroxy-octanoyl-ACP => 6-methyl-trans-oct-2-enoyl-ACP + H2O | cytosol | 4.2.1.59 | - | -
EAR6M8x: 6-methyl-trans-oct-2-enoyl-ACPNAD+ oxidoreductase (A-specific) | 6-methyl-trans-oct-2-enoyl-ACP + H+ + NADH => 6-methyl-octanoyl-ACP + NAD+ | cytosol | 1.3.1.9 | - | -
3OAS6M8: 6-methyl-octanoyl-ACPmalonyl-[acyl-carrier-protein] C-acyltransferase (decarboxylating) | 6-methyl-octanoyl-ACP + H+ + Malonyl-[acyl-carrier protein] => 8-methyl-3-oxo-decanoyl-ACP + acyl carrier protein + CO2 | cytosol | 2.3.1.41 | - | -
3OAR8M10: 8-methyl-3-oxo-decanoyl-ACPNADP+ oxidoreductase | 8-methyl-3-oxo-decanoyl-ACP + H+ + NADPH <=> 8-methyl-3-hydroxy-decanoyl-ACP + NADP+ | cytosol | 1.1.1.100 | Bifidobacterium_angulatum_GT102__.RAST.CDS.1267 or Bifidobacterium_angulatum_GT102__.RAST.CDS.14 | -
3HAD8M10: 8-methyl-3-hydroxy-decanoyl-ACP hydro-lyase | 8-methyl-3-hydroxy-decanoyl-ACP => 8-methyl-trans-dec-2-enoyl-ACP + H2O | cytosol | 4.2.1.59 | - | -
EAR8M10x: 8-methyl-trans-dec-2-enoyl-ACPNAD+ oxidoreductase (A-specific) | 8-methyl-trans-dec-2-enoyl-ACP + H+ + NADH => 8-methyl-decanoyl-ACP + NAD+ | cytosol | 1.3.1.9 | - | -
3OAS8M10: 8-methyl-decanoyl-ACPmalonyl-[acyl-carrier-protein] C-acyltransferase (decarboxylating) | 8-methyl-decanoyl-ACP + H+ + Malonyl-[acyl-carrier protein] => 10-methyl-3-oxo-dodecanoyl-ACP + acyl carrier protein + CO2 | cytosol | 2.3.1.41 | - | -
3OAR10M12: 10-methyl-3-oxo-dodecanoyl-ACPNADP+ oxidoreductase | 10-methyl-3-oxo-dodecanoyl-ACP + H+ + NADPH <=> 10-methyl-3-hydroxy-dodecanoyl-ACP + NADP+ | cytosol | 1.1.1.100 | Bifidobacterium_angulatum_GT102__.RAST.CDS.1267 or Bifidobacterium_angulatum_GT102__.RAST.CDS.14 | -
3HAD10M12: 10-methyl-3-hydroxy-dodecanoyl-ACP hydro-lyase | 10-methyl-3-hydroxy-dodecanoyl-ACP => 10-methyl-trans-dodec-2-enoyl-ACP + H2O | cytosol | 4.2.1.59 | - | -
EAR10M12: 10mtddec2eACP[c][e]:nad[c]P+ oxidoreductase (A-specific) | 10-methyl-trans-dodec-2-enoyl-ACP + H+ + NADPH => 10-methyl-dodecanoyl-ACP + NADP+ | cytosol | 1.3.1.10 | - | -
3OAS10M12: 10-methyl-dodecanoyl-ACPmalonyl-[acyl-carrier-protein] C-acyltransferase (decarboxylating) | 10-methyl-dodecanoyl-ACP + H+ + Malonyl-[acyl-carrier protein] => 12-methyl-3-oxo-tetra-decanoyl-ACP + acyl carrier protein + CO2 | cytosol | 2.3.1.41 | - | -
3OAR12M14: 12-methyl-3-oxo-tetra-decanoyl-ACPNADP+ oxidoreductase | 12-methyl-3-oxo-tetra-decanoyl-ACP + H+ + NADPH <=> 12-methyl-3-hydroxy-tetra-decanoyl-ACP + NADP+ | cytosol | 1.1.1.100 | Bifidobacterium_angulatum_GT102__.RAST.CDS.1267 or Bifidobacterium_angulatum_GT102__.RAST.CDS.14 | -
3HAD12M14: 12-methyl-3-hydroxy-tetra-decanoyl-ACP hydro-lyase | 12-methyl-3-hydroxy-tetra-decanoyl-ACP => 12-methyl-trans-tetra-dec-2-enoyl-ACP + H2O | cytosol | 4.2.1.59 | - | -
EAR12M14x: 12-methyl-trans-tetra-dec-2-enoyl-ACPNAD+ oxidoreductase (A-specific) | 12-methyl-trans-tetra-dec-2-enoyl-ACP + H+ + NADH => 12-methyl-tetra-decanoyl-ACP + NAD+ | cytosol | 1.3.1.9 | - | -
3OAS12M14: 12-methyl-tetra-decanoyl-ACPmalonyl-[acyl-carrier-protein] C-acyltransferase (decarboxylating) | 12-methyl-tetra-decanoyl-ACP + H+ + Malonyl-[acyl-carrier protein] => 14-methyl-3-oxo-hexa-decanoyl-ACP + acyl carrier protein + CO2 | cytosol | 2.3.1.41 | - | -
3OAR14M16: 14-methyl-3-oxo-hexa-decanoyl-ACPNADP+ oxidoreductase | 14-methyl-3-oxo-hexa-decanoyl-ACP + H+ + NADPH <=> 14-methyl-3-hydroxy-hexa-decanoyl-ACP + NADP+ | cytosol | 1.1.1.100 | Bifidobacterium_angulatum_GT102__.RAST.CDS.14 or Bifidobacterium_angulatum_GT102__.RAST.CDS.1267 | -
3HAD14M16: 14-methyl-3-hydroxy-hexa-decanoyl-ACP hydro-lyase | 14-methyl-3-hydroxy-hexa-decanoyl-ACP => 14-methyl-trans-hexa-dec-2-enoyl-ACP + H2O | cytosol | 4.2.1.59 | - | -
EAR14M16: 14mtpalm2eACP[c][e]:nad[c]P+ oxidoreductase (A-specific) | 14-methyl-trans-hexa-dec-2-enoyl-ACP + H+ + NADPH => 14-methyl-hexa-decanoyl-ACP + NADP+ | cytosol | 1.3.1.10 | - | -
FACOAL140i: Fatty-Acid- Coenzyme A Ligase (Tetradecanoate) | ATP + CoA + tetradecanoate (n-C14:0) => AMP + Diphosphate + Tetradecanoyl-CoA (n-C14:0CoA) | cytosol | 6.2.1.3 | Bifidobacterium_angulatum_GT102__.RAST.CDS.1242 or Bifidobacterium_angulatum_GT102__.RAST.CDS.661 or Bifidobacterium_angulatum_GT102__.RAST.CDS.1222 or Bifidobacterium_angulatum_GT102__.RAST.CDS.1340 | -
FACOAL160i: C160 Fatty Acid Activation | ATP + CoA + Hexadecanoate (n-C16:0) => AMP + Palmitoyl-CoA (n-C16:0CoA) + Diphosphate | cytosol | 6.2.1.3 | Bifidobacterium_angulatum_GT102__.RAST.CDS.1222 or Bifidobacterium_angulatum_GT102__.RAST.CDS.661 or Bifidobacterium_angulatum_GT102__.RAST.CDS.1340 or Bifidobacterium_angulatum_GT102__.RAST.CDS.1242 | -
FACOAL161: Fatty-Acid- Coenzyme A Ligase (Hexadecenoate) | ATP + CoA + Hexadecenoate (n-C16:1) <=> AMP + Hexadecenoyl-CoA (n-C16:1CoA) + Diphosphate | cytosol | - | Bifidobacterium_angulatum_GT102__.RAST.CDS.1340 or Bifidobacterium_angulatum_GT102__.RAST.CDS.1222 or Bifidobacterium_angulatum_GT102__.RAST.CDS.661 or Bifidobacterium_angulatum_GT102__.RAST.CDS.1242 | -
FACOAL180i: C180 Fatty Acid Activation | ATP + CoA + octadecanoate (n-C18:0) => AMP + Diphosphate + Stearoyl-CoA (n-C18:0CoA) | cytosol | 6.2.1.3 | Bifidobacterium_angulatum_GT102__.RAST.CDS.1242 or Bifidobacterium_angulatum_GT102__.RAST.CDS.1222 or Bifidobacterium_angulatum_GT102__.RAST.CDS.661 or Bifidobacterium_angulatum_GT102__.RAST.CDS.1340 | -
FACOAL181i: C181 Fatty Acid Activation | ATP + CoA + octadecenoate (n-C18:1) => AMP + Octadecenoyl-CoA (n-C18:1CoA) + Diphosphate | cytosol | 6.2.1.3 | Bifidobacterium_angulatum_GT102__.RAST.CDS.1242 or Bifidobacterium_angulatum_GT102__.RAST.CDS.1340 or Bifidobacterium_angulatum_GT102__.RAST.CDS.661 or Bifidobacterium_angulatum_GT102__.RAST.CDS.1222 | -
FACOALAI15: fatty-acid--CoA ligase (ANTEISO15) | ATP + CoA + Fatty acid (Anteiso-C15:0) <=> fa4coa,Anteiso-C15:0 CoA Anteisopentadecanoyl-CoA + AMP + Diphosphate | cytosol | 6.2.1.3 | Bifidobacterium_angulatum_GT102__.RAST.CDS.1222 or Bifidobacterium_angulatum_GT102__.RAST.CDS.661 or Bifidobacterium_angulatum_GT102__.RAST.CDS.1340 or Bifidobacterium_angulatum_GT102__.RAST.CDS.1242 | -
FACOALAI17: fatty-acid--CoA ligase (ANTEISO17) | ATP + CoA + Fatty acid (Anteiso-C17:0) <=> fa12coa,Anteiso-C17:0 CoA Anteisoheptadecanoyl-CoA + AMP + Diphosphate | cytosol | 6.2.1.3 | Bifidobacterium_angulatum_GT102__.RAST.CDS.1242 or Bifidobacterium_angulatum_GT102__.RAST.CDS.1340 or Bifidobacterium_angulatum_GT102__.RAST.CDS.661 or Bifidobacterium_angulatum_GT102__.RAST.CDS.1222 | -
FACOALI14: fatty-acid--CoA ligase (ISO14) | ATP + CoA + Fatty acid (Iso-C14:0) <=> AMP + fa1coa,Iso-C14:0 CoA Isotetradecanoyl-CoA + Diphosphate | cytosol | 6.2.1.3 | Bifidobacterium_angulatum_GT102__.RAST.CDS.661 or Bifidobacterium_angulatum_GT102__.RAST.CDS.1222 or Bifidobacterium_angulatum_GT102__.RAST.CDS.1340 or Bifidobacterium_angulatum_GT102__.RAST.CDS.1242 | -
FACOALI15: fatty-acid--CoA ligase (ISO15) | ATP + CoA + Fatty acid (Iso-C15:0) <=> AMP + fa3coa,Iso-C15:0 CoA Isopentadecanoyl-CoA + Diphosphate | cytosol | 6.2.1.3 | Bifidobacterium_angulatum_GT102__.RAST.CDS.1340 or Bifidobacterium_angulatum_GT102__.RAST.CDS.1222 or Bifidobacterium_angulatum_GT102__.RAST.CDS.661 or Bifidobacterium_angulatum_GT102__.RAST.CDS.1242 | -
FACOALI16: fatty-acid--CoA ligase (ISO16) | ATP + CoA + Fatty acid (iso-C16:0) <=> AMP + fa6coa,Iso-C16:0 CoA Isohexadecanoyl-CoA + Diphosphate | cytosol | 6.2.1.3 | Bifidobacterium_angulatum_GT102__.RAST.CDS.1242 or Bifidobacterium_angulatum_GT102__.RAST.CDS.1340 or Bifidobacterium_angulatum_GT102__.RAST.CDS.661 or Bifidobacterium_angulatum_GT102__.RAST.CDS.1222 | -
FACOALI17: fatty-acid--CoA ligase (ISO17) | ATP + CoA + Fatty acid (Iso-C17:0) <=> AMP + fa11coa, Iso-C17:0 CoA Isoheptadecanoyl-CoA + Diphosphate | cytosol | 6.2.1.3 | Bifidobacterium_angulatum_GT102__.RAST.CDS.661 or Bifidobacterium_angulatum_GT102__.RAST.CDS.1222 or Bifidobacterium_angulatum_GT102__.RAST.CDS.1340 or Bifidobacterium_angulatum_GT102__.RAST.CDS.1242 | -

Genes: Bifidobacterium_angulatum_GT102__.RAST.CDS.14, Bifidobacterium_angulatum_GT102__.RAST.CDS.1267, Bifidobacterium_angulatum_GT102__.RAST.CDS.1242, Bifidobacterium_angulatum_GT102__.RAST.CDS.661, Bifidobacterium_angulatum_GT102__.RAST.CDS.1222, Bifidobacterium_angulatum_GT102__.RAST.CDS.1340